Glycosphingolipid biosynthesis - globo and isoglobo series - Psittacula echo (Mauritius parakeet)
KEGG pathway pech00603
Organism: Psittacula echo (Mauritius parakeet) (Eukaryotes > Animals > Birds > Psittaciformes)
The steps and any description are KEGG's general ones. This genome's genes are matched to them by orthology.
Only part of this genome's gene assignments is listed here.
Class: Metabolism > Glycan biosynthesis and metabolism

## Reactions
- Globotriaosylceramide => Lactosylceramide. H2O + Globotriaosylceramide <=> D-Galactose + Lactosylceramide (R05961, EC 3.2.1.22). Catalysed by alpha-galactosidase: GLA (308224656).
